Oxidative phosphorylation - Paraburkholderia caribensis
KEGG pathway bcai00190
Organism: Paraburkholderia caribensis (Prokaryotes > Bacteria > Betaproteobacteria > Paraburkholderia)
Genes are placed on KEGG's reference pathway by orthology. The organism may not use every step.
Class: Metabolism > Energy metabolism

Reactions:
- Succinate + Quinone => Fumarate + Hydroquinone. Quinone + Succinate <=> Hydroquinone + Fumarate (R02164, EC 1.3.5.1). Catalysed by succinate dehydrogenase flavoprotein subunit: K788_0000953, K788_0002052; succinate dehydrogenase iron-sulfur subunit: K788_0000954, K788_0002053; succinate dehydrogenase cytochrome b subunit: K788_0000951, K788_0002050; succinate dehydrogenase membrane anchor subunit: K788_0000952, K788_0002051.
- Ubiquinone + NADH + H+ => Ubiquinol + NAD+. Ubiquinone + NADH + H+ + 4 H+ <=> Ubiquinol + NAD+ + 4 H+ (R11945, EC 7.1.1.2). Catalysed by NADH-quinone oxidoreductase subunit A: K788_0008181; NADH-quinone oxidoreductase subunit B: K788_0008182; NADH-quinone oxidoreductase subunit C: K788_0008183; NADH-quinone oxidoreductase subunit D: K788_0008184; NADH-quinone oxidoreductase subunit E: K788_0008185; NADH-quinone oxidoreductase subunit F: K788_0008186, K788_0008544; NADH-quinone oxidoreductase subunit G: K788_0008187; NADH-quinone oxidoreductase subunit H: K788_0008188; NADH-quinone oxidoreductase subunit I: K788_0008189; NADH-quinone oxidoreductase subunit J: K788_0008190; NADH-quinone oxidoreductase subunit K: K788_0008191; NADH-quinone oxidoreductase subunit L: K788_0008192; NADH-quinone oxidoreductase subunit M: K788_0008193, K788_0006397; NADH-quinone oxidoreductase subunit N: K788_0008194.

Other genes on the map:
- K788_0002278: NADH dehydrogenase [K03885; EC 1.6.5.9]
- K788_0004747: NADH dehydrogenase [K03885; EC 1.6.5.9]
- K788_0001225: NADH dehydrogenase [K03885; EC 1.6.5.9]
- K788_0001995: NADH dehydrogenase [K03885; EC 1.6.5.9]
- K788_0000385: NADH dehydrogenase [K03885; EC 1.6.5.9]
- K788_0006222: Ubiquinol-cytochrome C reductase iron-sulfur subunit [K00411; EC 7.1.1.8]
- K788_0002617: Ubiquinol-cytochrome C reductase iron-sulfur subunit [K00411; EC 7.1.1.8]
- K788_0002618: Ubiquinol--cytochrome c reductase, cytochrome B subunit [K00412]
- K788_0002619: ubiquinol cytochrome C oxidoreductase, cytochrome C1 subunit [K00413]
- K788_0004055: Heme O synthase, protoheme IX farnesyltransferase COX10-CtaB [K02257; EC 2.5.1.141]
- K788_0005226: cytochrome bo3 quinol oxidase subunit 4 [K02300]
- K788_0001199: cytochrome bo3 quinol oxidase subunit 4 [K02300]
- K788_0006399: cytochrome bo3 quinol oxidase subunit 4 [K02300]
- K788_0004061: Cytochrome c oxidase polypeptide III [K02276; EC 7.1.1.9]
- K788_00037065: cytochrome c oxidase subunit I [K02276; EC 7.1.1.9]
- K788_0004065: Cytochrome c oxidase polypeptide I [K02274; EC 7.1.1.9]
- K788_0003976: Cytochrome c oxidase (B(O/a)3-type) chain I [K02274; EC 7.1.1.9]
- K788_0004719: Cytochrome c oxidase polypeptide I [K15408; EC 7.1.1.9]
- K788_00037070: cytochrome c oxidase subunit I [K15408; EC 7.1.1.9]
- K788_0002554: cytochrome c oxidase subunit II [K02275; EC 7.1.1.9]
- K788_0004720: Cytochrome c oxidase polypeptide II [K02275; EC 7.1.1.9]
- K788_0004066: Cytochrome c oxidase polypeptide II [K02275; EC 7.1.1.9]
- K788_0003975: Cytochrome c oxidase (B(O/a)3-type) chain II [K02275; EC 7.1.1.9]
- K788_0007369: Cytochrome c oxidase polypeptide II [K02275; EC 7.1.1.9]
- K788_0004063: Cytochrome oxidase biogenesis protein Cox11-CtaG, copper delivery to Cox1 [K02258]
- K788_0004056: Heme A synthase, cytochrome oxidase biogenesis protein Cox15-CtaA [K02259; EC 1.17.99.9]
- K788_0005225: Cytochrome O ubiquinol oxidase subunit III [K02299]
- K788_0001198: cytochrome bo3 quinol oxidase subunit 3 [K02299]
- K788_0006400: cytochrome bo3 quinol oxidase subunit 3 [K02299]
- K788_0005224: Cytochrome O ubiquinol oxidase subunit I [K02298; EC 7.1.1.3]
- K788_0001197: cytochrome bo3 quinol oxidase subunit 1 apoprotein [K02298; EC 7.1.1.3]
- K788_0006401: cytochrome bo3 quinol oxidase subunit 1 apoprotein [K02298; EC 7.1.1.3]
- K788_0005223: cytochrome bo3 quinol oxidase subunit 2 [K02297; EC 7.1.1.3]
- K788_0001196: cytochrome bo3 quinol oxidase subunit 2 [K02297; EC 7.1.1.3]
- K788_0006402: cytochrome bo3 quinol oxidase subunit 2 [K02297; EC 7.1.1.3]
- K788_0004040: cytochrome bd-I ubiquinol oxidase subunit 1 apoprotein [K00425; EC 7.1.1.7]
- K788_0008265: Cytochrome d ubiquinol oxidase subunit I [K00425; EC 7.1.1.7]
- K788_0007068: Cytochrome d ubiquinol oxidase subunit I [K00425; EC 7.1.1.7]
- K788_0001334: cytochrome bd-I ubiquinol oxidase subunit 1 apoprotein [K00425; EC 7.1.1.7]
- K788_0007575: putative Cytochrome bd2, subunit I [K00425; EC 7.1.1.7]
- K788_0004041: cytochrome bd-I ubiquinol oxidase subunit 2 apoprotein [K00426; EC 7.1.1.7]
- K788_0008264: cytochrome bd-I ubiquinol oxidase subunit 2 apoprotein [K00426; EC 7.1.1.7]
- K788_0007069: Cytochrome d ubiquinol oxidase subunit II [K00426; EC 7.1.1.7]
- K788_0006180: putative Cytochrome bd2, subunit II [K00426; EC 7.1.1.7]
- K788_0001335: cytochrome bd-I ubiquinol oxidase subunit 2 apoprotein [K00426; EC 7.1.1.7]
- K788_0007576: cytochrome bd-I ubiquinol oxidase subunit 2 apoprotein [K00426; EC 7.1.1.7]
- K788_0004042: Cyd operon protein YbgT [K00424; EC 7.1.1.7]
- K788_0008054: Cytochrome c551/c552 [K08738]
- K788_0008015: Cytochrome c551/c552 [K08738]
- K788_0005371: Cytochrome c551/c552 [K08738]
- K788_0003625: ATP synthase alpha chain [K02111; EC 7.1.2.2, 7.2.2.1]
- K788_0003627: ATP synthase beta chain [K02112; EC 7.1.2.2, 7.2.2.1]
- K788_0003626: ATP synthase gamma chain [K02115]
- K788_0003624: ATP synthase delta chain [K02113]
- K788_0003628: ATP synthase epsilon chain [K02114]
- K788_0003621: ATP synthase A chain [K02108]
- K788_0003623: ATP synthase B chain [K02109]
- K788_0003622: ATP synthase C chain [K02110]
- K788_0006542: Inorganic pyrophosphatase [K01507; EC 3.6.1.1]
- K788_0005606: Polyphosphate kinase [K00937; EC 2.7.4.1]
- K788_0005671: polyphosphate kinase [K22468; EC 2.7.4.34]
- K788_0000255: UDP-galactose-lipid carrier transferase [K22468; EC 2.7.4.34]

Modules complete in this genome:
- Cytochrome bd ubiquinol oxidase (M00153)
- NADH:quinone oxidoreductase, prokaryotes (M00144)
- Succinate dehydrogenase, prokaryotes (M00149)
- Cytochrome bc1 complex respiratory unit (M00151)
- Cytochrome c oxidase, prokaryotes (M00155)
- Cytochrome o ubiquinol oxidase (M00417)
- F-type ATPase, prokaryotes and chloroplasts (M00157)
